Gordonia hongkongensis RL-LY01

Carbohydrate-active enzymes of this genome, by CAZy family (locus or protein name [GenBank protein]).
Taxonomy ID: 1701090
Lineage: cellular organisms; Bacteria; Bacillati; Actinomycetota; Actinomycetes; Mycobacteriales; Gordoniaceae; Gordonia
Glycoside Hydrolases (GH) in 33 proteins; GlycosylTransferases (GT) in 62 proteins; Carbohydrate Esterases (CE) in 7 proteins; Carbohydrate-Binding Modules (CBM) in 2 proteins

GH1
  P9A14_06570 [WFP27155.1]
GH3
  P9A14_03165 [WFP25539.1]
  P9A14_21210 [WFP24611.1]
GH13
  P9A14_14550 (TreY) [WFP23384.1]
  P9A14_09460 [WFP26689.1]
  P9A14_09075 [WFP26621.1]
  P9A14_14600 (TreZ) [WFP23393.1]
GH15
  P9A14_15560 [WFP23570.1]
  P9A14_19780 [WFP24345.1]
GH16
  P9A14_02130 [WFP25349.1]
GH26
  P9A14_09385 [WFP26675.1]
  P9A14_05265 [WFP25923.1]
GH39
  P9A14_17780 [WFP23968.1]
GH57
  P9A14_15995 [WFP23649.1]
GH63
  P9A14_22835 [WFP24907.1]
GH65
  P9A14_06740 [WFP26192.1]
GH76
  P9A14_04965 [WFP25867.1]
GH77
  P9A14_17250 (MalQ) [WFP27302.1]
GH178
  P9A14_18620 [WFP24127.1]
GH183
  P9A14_21080 [WFP24588.1]
  P9A14_21965 [WFP24752.1]
  P9A14_09805 [WFP26748.1]
GHnc
  P9A14_06760 (fragment) [WFP27158.1]
  P9A14_03695 [WFP27118.1]
  P9A14_08620 [WFP26539.1]
  P9A14_02540 [WFP25422.1]
  P9A14_16470 [WFP23731.1]
  P9A14_04360 [WFP25757.1]
  P9A14_20790 [WFP24532.1]
  P9A14_05650 [WFP25993.1]
  P9A14_07105 [WFP26253.1]
GT1
  P9A14_08760 [WFP26565.1]
  P9A14_08755 [WFP26564.1]
  P9A14_04290 [WFP25744.1]
  P9A14_22505 [WFP24852.1]
  P9A14_10275 [WFP27203.1]
  P9A14_08775 [WFP26568.1]
GT2
  P9A14_18170 (MftF) [WFP24043.1]
  P9A14_14180 [WFP23320.1]
  P9A14_01275 [WFP25195.1]
  P9A14_03605 [WFP25621.1]
  P9A14_08580 [WFP26532.1]
  P9A14_05215 [WFP25915.1]
  P9A14_18015 [WFP24012.1]
  P9A14_04350 [WFP25755.1]
  P9A14_01530 [WFP25241.1]
  P9A14_02730 [WFP25454.1]
  P9A14_08750 [WFP26563.1]
  P9A14_18005 [WFP24010.1]
  P9A14_02735 [WFP25455.1]
  P9A14_21605 [WFP24683.1]
  P9A14_05245 [WFP27138.1]
  P9A14_09375 [WFP26673.1]
  P9A14_11715 [WFP27090.1]
GT4
  P9A14_14885 [WFP23443.1]
  P9A14_20175 [WFP24419.1]
  P9A14_04780 [WFP25836.1]
  P9A14_17765 (fragment) [WFP27308.1]
  P9A14_05280 [WFP25926.1]
  P9A14_09160 [WFP26637.1]
  P9A14_16000 [WFP23650.1]
  P9A14_04385 (MshA) [WFP25762.1]
  P9A14_17790 [WFP23970.1]
  P9A14_18630 [WFP27316.1]
  P9A14_10755 [WFP26917.1]
  P9A14_21270 [WFP24621.1]
  P9A14_17775 [WFP23967.1]
  P9A14_11835 [WFP27224.1]
  P9A14_16200 (GlgA) [WFP23689.1]
GT20
  P9A14_03490 [WFP25600.1]
GT28
  P9A14_14730 (MurG) [WFP27273.1]
GT35
  P9A14_11580 (GlgP) [WFP27066.1]
GT39
  P9A14_06705 [WFP26186.1]
GT51
  P9A14_02260 [WFP27102.1]
  P9A14_22405 [WFP24832.1]
GT53
  P9A14_01340 [WFP25207.1]
  P9A14_01375 [WFP25214.1]
  P9A14_01355 [WFP25210.1]
  P9A14_01335 [WFP25206.1]
  P9A14_01360 [WFP25211.1]
GT81
  P9A14_16220 [WFP23692.1]
GT85
  P9A14_01415 (fragment) [WFP25221.1]
GT87
  P9A14_01990 [WFP25323.1]
  P9A14_11795 [WFP22899.1]
  P9A14_14840 [WFP23435.1]
  P9A14_10725 [WFP26911.1]
GT89
  P9A14_01290 (ZomB) [WFP25197.1]
GT119
  P9A14_14735 (FtsW) [WFP23415.1]
  P9A14_00180 [WFP25002.1]
GTnc
  P9A14_05295 [WFP27140.1]
  P9A14_20185 [WFP24421.1]
  P9A14_14185 [WFP23321.1]
  P9A14_01265 [WFP25193.1]
CE1
  P9A14_07260 [WFP26281.1]
  P9A14_01300 [WFP25199.1]
CE5
  P9A14_20665 [WFP27334.1]
CE14
  P9A14_07470 (McA) [WFP26320.1]
  P9A14_16305 (MshB) [WFP23706.1]
CEnc
  P9A14_18285 [WFP24066.1]
  P9A14_01295 [WFP25198.1]
CBM48+GH13
  P9A14_09070 (GlgB) [WFP26620.1]
  P9A14_14545 (GlgX) [WFP27267.1]